Organism: Manihot esculenta
Source: MapMan bin assignment (MapMan store resource 540)

Genes assigned to this bin (2):
- manes.02g122800
- LOC110618473 (protein GRAVITROPIC IN THE LIGHT 1)

MapMan bin: External stimuli response > light > red/far red light > phytochrome-mediated agravitropism > regulatory protein (GIL1)
Identifier: 26.1.1.9.1
Parent bin: External stimuli response > light > red/far red light > phytochrome-mediated agravitropism
